L-isoleucine biosynthesis in Peribacillus loiseleuriae

Class: Amino-acid biosynthesis. Proteins placed by automatic annotation (unreviewed entries).

Sub-pathway: 2-oxobutanoate from L-threonine
Step 1 of 1: threonine ammonia-lyase (EC 4.3.1.19). Genes: ilvA (AC625_14080, A0A0K9GV33)
  L-threonine = 2-oxobutanoate + NH4(+) [RHEA:22108]

Sub-pathway: L-isoleucine from 2-oxobutanoate
Step 1 of 4: acetolactate synthase (EC 2.2.1.6). Genes: AC625_17700 (A0A0K9GWY3), AC625_17695 (A0A0K9GY11)
  2 pyruvate + H(+) = (2S)-2-acetolactate + CO2 [RHEA:25249]
Step 2 of 4: ketol-acid reductoisomerase (NADP(+)) (EC 1.1.1.86); ketol-acid reductoisomerase [NAD(P)(+)] (EC 1.1.1.383). Genes: ilvC (AC625_17690, A0A0K9GWY9)
  (2R)-2,3-dihydroxy-3-methylbutanoate + NADP(+) = (2S)-2-acetolactate + NADPH + H(+) [RHEA:22068]
  (2R,3R)-2,3-dihydroxy-3-methylpentanoate + NADP(+) = (S)-2-ethyl-2-hydroxy-3-oxobutanoate + NADPH + H(+) [RHEA:13493]
Step 3 of 4: dihydroxy-acid dehydratase (EC 4.2.1.9). Genes: ilvD (AC625_14125, A0A0K9H0C3)
  (2R,3R)-2,3-dihydroxy-3-methylpentanoate = (S)-3-methyl-2-oxopentanoate + H2O [RHEA:27694]
  (2R)-2,3-dihydroxy-3-methylbutanoate = 3-methyl-2-oxobutanoate + H2O [RHEA:24809]
Step 4 of 4: branched-chain-amino-acid transaminase (EC 2.6.1.42). Genes: AC625_13325 (A0A0K9GUN2)
  L-leucine + 2-oxoglutarate = 4-methyl-2-oxopentanoate + L-glutamate [RHEA:18321]
  L-isoleucine + 2-oxoglutarate = (S)-3-methyl-2-oxopentanoate + L-glutamate [RHEA:24801]
  L-valine + 2-oxoglutarate = 3-methyl-2-oxobutanoate + L-glutamate [RHEA:24813]
